XMP biosynthesis via de novo pathway in Desulfoglaeba alkanexedens ALDC

Class: Purine metabolism. Proteins placed by automatic annotation (unreviewed entries).

Sub-pathway: XMP from IMP
Step 1 of 1: IMP dehydrogenase (EC 1.1.1.205). Genes: guaB (FDQ92_08265, A0A4P8L6U6)
  IMP + NAD(+) + H2O = XMP + NADH + H(+) [RHEA:11708]
